One subsystem of 144184.3 (emmamglass/ProbioticsAndWomensHealth), a genome-scale metabolic model of Corynebacterium afermentans subsp. lipophilum: 7 reactions and 1 gene.
The model file names no subsystems; reactions are grouped by the subsystem or pathway that their identifiers have in BiGG, VMH, KEGG or MetaCyc, so a group may be only a fragment of its pathway.
Gene identifiers with a prefix, such as blag:BLTE_05860, appear to be sequence matches in KEGG and can belong to other species.

reaction | equation | compartment | EC | gene rule | PMID
rxn07319 | Isofucosterol + NADPH + H+ ⇌ Sitosterol + NADP | cytosol | 1.3.1.72 | blag:BLTE_05860 | -
rxn11682 | 7-Dehydrodesmosterol + NADPH + H+ ⇌ Provitamin D3 + NADP | cytosol | 1.3.1.72 | blag:BLTE_05860 | -
lanosterol delta24-reductase | Lanosterol + NADPH + H+ ⇌ 24,25-Dihydrolanosterol + NADP | cytosol | 1.3.1.72 | blag:BLTE_05860 | -
RXN66-28 | Desmosterol + NADPH + H+ ⇌ Cholesterol + NADP | cytosol | 1.3.1.72 | blag:BLTE_05860 | -
R07493 | 24-Methylenecholesterol + NADPH + H+ ⇌ Campesterol + NADP | cytosol | 1.3.1.72 | blag:BLTE_05860 | -
rxn03007 | Zymostenol + NADP ⇌ Zymosterol + NADPH + H+ | cytosol | 1.3.1.72 | blag:BLTE_05860 | -
rxn11681 | 14-Demethyllanosterol + NADPH + H+ ⇌ 4,4-Dimethyl-5alpha-cholesta-8-en-3beta-ol + NADP | cytosol | 1.3.1.72 | blag:BLTE_05860 | -

Subsystem: Steroid biosynthesis